L-glutamate biosynthesis via GLT pathway in Microthyrium microscopicum

Class: Amino-acid biosynthesis. Proteins placed by automatic annotation (unreviewed entries).

Sub-pathway: L-glutamate from 2-oxoglutarate and L-glutamine (NAD(+) route)
Step 1 of 1: glutamate synthase (NADH) (EC 1.4.1.14). Genes: BT63DRAFT_369859 (A0A6A6UJR4)
  2 L-glutamate + NAD(+) = L-glutamine + 2-oxoglutarate + NADH + H(+) [RHEA:13753]
